Organism: Paenibacillus antri. Proteins placed by automatic annotation (unreviewed entries).

Sub-pathway: UDP-alpha-D-glucuronate from UDP-alpha-D-glucose
Step 1 of 1: UDP-glucose 6-dehydrogenase (EC 1.1.1.22). Genes: FE782_23310 (A0A5R9G4G3), FE782_11515 (A0A5R9G8E9), FE782_04175 (A0A5R9GGC6)
  UDP-alpha-D-glucose + 2 NAD(+) + H2O = UDP-alpha-D-glucuronate + 2 NADH + 3 H(+) [RHEA:23596]

Pathway: UDP-alpha-D-glucuronate biosynthesis (nucleotide-sugar biosynthesis) in Paenibacillus antri.
